Porphyrin metabolism - Bombus huntii (Hunt bumble bee)
KEGG pathway bhun00860
Organism: Bombus huntii (Hunt bumble bee) (Eukaryotes > Animals > Insects > Hymenoptera)
Derived from the reference map by orthology, which does not show that the pathway is active here.
Class: Metabolism > Metabolism of cofactors and vitamins

Heme biosynthesis, plants and bacteria, glutamate => heme (module M00121, partly present)
(1) L-Glutamate => L-Glutamyl-tRNA(Glu). tRNA(Glu) + L-Glutamate + ATP <=> L-Glutamyl-tRNA(Glu) + Diphosphate + AMP (R05578, EC 6.1.1.17). Catalysed by glutamyl-tRNA synthetase: GluRS-m (126866951); bifunctional glutamyl/prolyl-tRNA synthetase: GluProRS (126875390).
(2) L-Glutamyl-tRNA(Glu) => (S)-4-Amino-5-oxopentanoate. Reaction R04109. No gene is listed for this step.
(3) (S)-4-Amino-5-oxopentanoate => 5-Aminolevulinate. Reaction R02272. No gene is listed for this step.
(4) 5-Aminolevulinate => Porphobilinogen. Reaction R00036. No gene is listed for this step.
(5) Porphobilinogen => Hydroxymethylbilane. 4 Porphobilinogen + H2O <=> Hydroxymethylbilane + 4 Ammonia (R00084, EC 2.5.1.61). Catalysed by hydroxymethylbilane synthase: l(3)02640 (126868551).
(6) Hydroxymethylbilane => Uroporphyrinogen III. Hydroxymethylbilane <=> Uroporphyrinogen III + H2O (R03165, EC 4.2.1.75). Catalysed by uroporphyrinogen-III synthase: Uros1 (126871754).
(7) Uroporphyrinogen III => Coproporphyrinogen III. Uroporphyrinogen III <=> Coproporphyrinogen III + 4 CO2 (R03197, EC 4.1.1.37). Catalysed by uroporphyrinogen decarboxylase: Urod (126871644).
(8) Coproporphyrinogen III => Protoporphyrinogen IX. Coproporphyrinogen III + Oxygen <=> Protoporphyrinogen IX + 2 CO2 + 2 H2O (R03220, EC 1.3.3.3). Catalysed by coproporphyrinogen III oxidase: Coprox (126870493).
(9) Protoporphyrinogen IX => Protoporphyrin. Protoporphyrinogen IX + 3 Oxygen <=> Protoporphyrin + 3 Hydrogen peroxide (R03222, EC 1.3.3.4). Catalysed by protoporphyrinogen/coproporphyrinogen III oxidase: Ppox (126864110).
(10) Protoporphyrin => Heme. Protoporphyrin + Fe2+ <=> Heme + 2 H+ (R00310, EC 4.98.1.1). Catalysed by protoporphyrin/coproporphyrin ferrochelatase: FeCH (126869688).

Heme biosynthesis, bacteria, glutamyl-tRNA => coproporphyrin III => heme (module M00926, partly present)
(1) L-Glutamyl-tRNA(Glu) => (S)-4-Amino-5-oxopentanoate. Reaction R04109. No gene is listed for this step.
(2) (S)-4-Amino-5-oxopentanoate => 5-Aminolevulinate. Reaction R02272. No gene is listed for this step.
(3) 5-Aminolevulinate => Porphobilinogen. Reaction R00036. No gene is listed for this step.
(4) Porphobilinogen => Hydroxymethylbilane. Reaction R00084 (l(3)02640), as in step 5 of module M00121.
(5) Hydroxymethylbilane => Uroporphyrinogen III. Reaction R03165 (Uros1), as in step 6 of module M00121.
(6) Uroporphyrinogen III => Coproporphyrinogen III. Reaction R03197 (Urod), as in step 7 of module M00121.
(7) Coproporphyrinogen III => Coproporphyrin III. Coproporphyrinogen III + 3 Oxygen <=> Coproporphyrin III + 3 Hydrogen peroxide (R04178, EC 1.3.3.15). Catalysed by protoporphyrinogen/coproporphyrinogen III oxidase: Ppox.
(8) Coproporphyrin III => Fe-coproporphyrin III. Fe-coproporphyrin III + 2 H+ <=> Coproporphyrin III + Fe2+ (R11329, EC 4.99.1.9). Catalysed by protoporphyrin/coproporphyrin ferrochelatase: FeCH.
(9) Fe-coproporphyrin III => Heme. Reaction R11522. No gene is listed for this step.

Further reactions
* Cob(II)yrinate a,c diamide => Adenosyl cobyrinate a,c diamide. 2 ATP + 2 Cob(II)yrinate a,c diamide + [Reduced NADPH---hemoprotein reductase] <=> 2 Triphosphate + 2 Adenosyl cobyrinate a,c diamide + [Oxidized NADPH---hemoprotein reductase] (R12184, EC 2.5.1.17). Catalysed by cob(I)alamin adenosyltransferase: 126865559.
* Glycine => 5-Aminolevulinate. Succinyl-CoA + Glycine <=> 5-Aminolevulinate + CoA + CO2 (R00830, EC 2.3.1.37). Catalysed by 5-aminolevulinate synthase: Alas (126869590).
* Cob(I)yrinate a,c diamide => Adenosyl cobyrinate a,c diamide. Cob(I)yrinate a,c diamide + ATP <=> Adenosyl cobyrinate a,c diamide + Triphosphate (R05220, EC 2.5.1.17). Catalysed by cob(I)alamin adenosyltransferase: 126865559.
* Uroporphyrinogen I => Coproporphyrinogen I. Uroporphyrinogen I <=> Coproporphyrinogen I + 4 CO2 (R04972, EC 4.1.1.37). Catalysed by uroporphyrinogen decarboxylase: Urod.
* Heme <=> Biliverdin + Fe2+. Heme + 3 [Reduced NADPH---hemoprotein reductase] + 3 Oxygen <=> Biliverdin + CO + Fe2+ + 3 [Oxidized NADPH---hemoprotein reductase] + 3 H2O (R00311, EC 1.14.14.18). Catalysed by heme oxygenase 2: Ho (126873988).
* Fe2+ => Fe3+. Oxygen + 4 Fe2+ + 4 H+ <=> 4 Fe3+ + 2 H2O (R00078, EC 1.16.3.1). Catalysed by ferritin heavy chain: 126869071, 126869075, Fer1HCH (126872953); frataxin: fh (126868005).
* Biliverdin => Bilirubin. Bilirubin + NAD+ <=> Biliverdin + NADH + H+ (R02391, EC 1.3.1.24). Catalysed by biliverdin reductase / flavin reductase: 126871633.
* Bilirubin => Bilirubin beta-diglucuronide. 2 UDP-glucuronate + Bilirubin <=> 2 UDP + Bilirubin beta-diglucuronide (R02389, EC 2.4.1.17). Catalysed by glucuronosyltransferase: 126863632, 126863633, 126863634, 126864442, 126867400, 126867709, 126869681.
* Bilirubin beta-diglucuronide => D-Urobilinogen. Bilirubin beta-diglucuronide + 2 H2O + 3 Reduced acceptor <=> D-Urobilinogen + 2 D-Glucuronate + 3 Acceptor (R04979, EC 3.2.1.31). Catalysed by beta-glucuronidase: 126865714.
* Biliverdin => Bilirubin. Bilirubin + NADP+ <=> Biliverdin + NADPH + H+ (R02393, EC 1.3.1.24). Catalysed by biliverdin reductase / flavin reductase: 126871633.
* Heme => Cytochrome c. Cytochrome c <=> Apocytochrome c + Heme (R02480, EC 4.4.1.17). Catalysed by cytochrome c heme-lyase: Cchl (126874286).
* Heme => Heme O. Heme + H2O + trans,trans-Farnesyl diphosphate <=> Heme O + Diphosphate (R07411, EC 2.5.1.141). Catalysed by heme o synthase: Cox10 (126869471).
* Heme O => Heme A. Heme O + H2O + 2 Acceptor <=> Heme A + 2 Reduced acceptor (R07412, EC 1.17.99.9). Catalysed by heme a synthase: 126870549.
* Cob(I)alamin => Cobamide coenzyme. ATP + Cob(I)alamin <=> Triphosphate + Cobamide coenzyme (R01492, EC 2.5.1.17). Catalysed by cob(I)alamin adenosyltransferase: 126865559.
* Cobinamide => Adenosyl cobinamide. ATP + Cobinamide <=> Triphosphate + Adenosyl cobinamide (R07268, EC 2.5.1.17). Catalysed by cob(I)alamin adenosyltransferase: 126865559.
